Glycosylphosphatidylinositol-anchor biosynthesis in Chryseobacterium piperi

Class: Glycolipid biosynthesis. Proteins placed by automatic annotation (unreviewed entries).

Other members. Genes: IQ37_13695 (A0A086B4H4)
